# Protein homeostasis > ubiquitin-proteasome system > ubiquitin-fold protein conjugation > MUB conjugation

Organism: Physcomitrium patens
Source: MapMan bin assignment (MapMan store resource 542)

Protein homeostasis > ubiquitin-proteasome system > ubiquitin-fold protein conjugation > MUB conjugation > ubiquitin-fold protein (MUB) (3):
- pp3c16_17370v3.1
- pp3c5_20870v3.1
- pp3c6_11400v3.1

Protein homeostasis > ubiquitin-proteasome system > ubiquitin-fold protein conjugation > MUB conjugation > conjugation E2 protein (7):
pp3c14_21480v3.1, pp3c14_23460v3.1, pp3c14_24450v3.1, pp3c17_19310v3.1, pp3c23_500v3.1, pp3c24_130v3.1, pp3c8_1130v3.1

Identifier: 19.2.2.5
Parent bin: Protein homeostasis > ubiquitin-proteasome system > ubiquitin-fold protein conjugation
Child terms with annotated genes: Protein homeostasis > ubiquitin-proteasome system > ubiquitin-fold protein conjugation > MUB conjugation > ubiquitin-fold protein (MUB) (3); Protein homeostasis > ubiquitin-proteasome system > ubiquitin-fold protein conjugation > MUB conjugation > conjugation E2 protein (7)
